Chlorocyclohexane and chlorobenzene degradation in unclassified Lachnoclostridium (metagenomic species pangenome msp_0559)
Subsystem of Gut microbiome atlas model msp_0559, a genome-scale metabolic model of unclassified Lachnoclostridium (metagenomic species pangenome msp_0559). It holds 5 reactions.
The model file names no subsystems; reactions are grouped by the subsystem or pathway that their identifiers have in BiGG, VMH, KEGG or MetaCyc, so a group may be only a fragment of its pathway.

reaction | equation | compartment | EC | gene rule | PMID
Chloroacetic acid halidohydrolase | H2O + Chloroacetic acid <=> H+ + Cl- + Glycolate | cytosol | 3.8.1.2, 3.8.1.3 | - | -
1,3,4,6-Tetrachloro-1,4-cyclohexadiene chlorohydrolase | H2O + 1,3,4,6-Tetrachloro-1,4-cyclohexadiene <=> H+ + Cl- + 2,4,5-Trichloro-2,5-cyclohexadiene-1-ol | cytosol | 3.8.1.5 | - | -
rxn03671 | H2O + 2,4,5-Trichloro-2,5-cyclohexadiene-1-ol <=> H+ + Cl- + 2,5-Dichloro-2,5-cyclohexadiene-1,4-diol | cytosol | 3.8.1.5 | - | -
beta-hexachlorocyclohexane halidohydrolase | H2O + beta-BHC <=> H+ + Cl- + beta-2,3,4,5,6-Pentachlorocyclohexanol | cytosol | 3.8.1.5 | - | -
beta-2,3,4,5,6-Pentachlorocyclohexanol halidohydrolase | H2O + beta-2,3,4,5,6-Pentachlorocyclohexanol <=> H+ + Cl- + beta-2,3,5,6-Tetrachloro-1,4-cyclohexanediol | cytosol | 3.8.1.5 | - | -